# Mismatch repair - Methanobacterium lacus
KEGG pathway mel03430
Organism: Methanobacterium lacus (Prokaryotes > Archaea > Methanobacteriota > Methanobacterium)
Derived from the reference map by orthology, which does not show that the pathway is active here.
Class: Genetic Information Processing > Replication and repair

Genes
Metbo_0512: DNA mismatch repair protein MutS domain protein [K07456]
Metbo_1642: UvrD/REP helicase [K03657; EC 5.6.2.4]
Metbo_1561: UvrD/REP helicase [K03657; EC 5.6.2.4]
Metbo_0104: phosphoesterase RecJ domain protein [K07462; EC 3.1.-.-]
Metbo_2120: phosphoesterase DHHA1 [K07462; EC 3.1.-.-]
Metbo_0694: DNA adenine methylase [K06223; EC 2.1.1.72]
Metbo_0205: DNA polymerase sliding clamp [K04802]
Metbo_0167: Replication factor-A domain protein [K07466]
Metbo_2463: DNA ligase [K10747; EC 6.5.1.1, 6.5.1.6, 6.5.1.7]
